# Arrhythmogenic right ventricular cardiomyopathy - Eulemur rufifrons (Bennett's brown lemur)
KEGG pathway eruf05412
Organism: Eulemur rufifrons (Bennett's brown lemur) (Eukaryotes > Animals > Mammals > Primates)
Projected from a reference pathway through KEGG orthologs, so not all of it need apply to this organism.
Only part of this genome's gene assignments is listed here.
Class: Human Diseases > Cardiovascular disease

Arrhythmogenic right ventricular cardiomyopathy (ARVC) is an inherited heart muscle disease that may result in arrhythmia, heart failure, and sudden death. The hallmark pathological findings are progressive myocyte loss and fibrofatty replacement, with a predilection for the right ventricle. A number of genetic studies have identified mutations in various components of the cardiac desmosome that have important roles in the pathogenesis of ARVC. Disruption of desmosomal function by defective proteins might lead to death of myocytes under mechanical stress. The myocardial injury may be accompanied by inflammation. Since regeneration of cardiac myocytes is limited, repair by fibrofatty replacement occurs. Several studies have implicated that desmosome dysfunction results in the delocalization and nuclear translocation of plakoglobin. As a result, competition between plakoglobin and beta-catenin will lead to the inhibition of Wnt/beta-catenin signaling, resulting in a shift from a myocyte fate towards an adipocyte fate of cells. The ryanodine receptor plays a crucial part in electromechanical coupling by control of release of calcium from the sarcoplasmic reticulum into the cytosol. Therefore, defects in this receptor could result in an imbalance of calcium homeostasis that might trigger cell death.

Interactions and regulation (reference wiring, genes placed by orthology)
LAMA1/LAMA2 binds DAG1.
DAG1 binds DAG1.
SSPN binds the complex of SGCD + SGCG/SGCZ + SGCE.
The complex of SGCD + SGCG/SGCZ + SGCE binds DAG1.
DMD binds DAG1.
CAV3 binds NOS1.
NOS1 binds the complex of SNTA1 + DTNA + DMD.
Calcium cation activates RYR2.
CTNNB1 activates TCF7/TCF7L2/LEF1.
JUP activates TCF7/TCF7L2/LEF1.
DSG2 has lost its interaction with DSG2.
GJA1 binds GJA1.

Genes
CTNNB1 (138388100): catenin beta 1 [K02105]
TCF7 (138393034): transcription factor 7 [K02620]
TCF7L2 (138376473): transcription factor 7-like 2 [K04491]
LEF1 (138375469): lymphoid enhancer-binding factor 1 [K04492]
CACNA1C (138396282): voltage-dependent calcium channel L type alpha-1C [K04850]
CACNA1D (138388235): voltage-dependent calcium channel L type alpha-1D [K04851]
CACNA1F (138378301): voltage-dependent calcium channel L type alpha-1F [K04853]
CACNA1S (138375738): voltage-dependent calcium channel L type alpha-1S [K04857]
CACNA2D1 (138376797): voltage-dependent calcium channel alpha-2/delta-1 [K04858]
CACNA2D2 (138388189): voltage-dependent calcium channel alpha-2/delta-2 [K04859]
CACNA2D3 (138386942): voltage-dependent calcium channel alpha-2/delta-3 [K04860]
CACNA2D4 (138396747): voltage-dependent calcium channel alpha-2/delta-4 [K04861]
CACNG1 (138391715): voltage-dependent calcium channel gamma-1 [K04866]
CACNG3 (138394227): voltage-dependent calcium channel gamma-3 [K04868]
CACNG4 (138391716): voltage-dependent calcium channel gamma-4 [K04869]
CACNG5 (138391717): voltage-dependent calcium channel gamma-5 [K04870]
CACNG7 (138374159): voltage-dependent calcium channel gamma-7 [K04872]
RYR2 (138393426): ryanodine receptor 2 [K04962]
LAMA1 (138383188): laminin, alpha 1/2 [K05637]
LAMA2 (138396065): laminin, alpha 1/2 [K05637]
CTNNA3 (138376322): catenin alpha [K05691]
CTNNA1 (138392892): catenin alpha [K05691]
CTNNA2 (138399420): catenin alpha [K05691]
ACTG1 (138392272): actin beta/gamma 1 [K05692]
ACTB (138394537): actin beta/gamma 1 [K05692]
ITGB1 (138375272): integrin beta 1 [K05719]
SLC8A2 (138374572): solute carrier family 8 (sodium/calcium exchanger) [K05849]
SLC8A3 (138380705): solute carrier family 8 (sodium/calcium exchanger) [K05849]
SLC8A1 (138399545): solute carrier family 8 (sodium/calcium exchanger) [K05849]
ATP2A3 (138391945): P-type Ca2+ transporter type 2A [K05853; EC 7.2.2.10]
ATP2A1 (138394593): P-type Ca2+ transporter type 2A [K05853; EC 7.2.2.10]
ATP2A2 (138401763): P-type Ca2+ transporter type 2A [K05853; EC 7.2.2.10]
DAG1 (138388161): dystroglycan 1 [K06265]
ITGA2B (138392178): integrin alpha 2B [K06476]
ITGA1 (138398447): integrin alpha 1 [K06480]
ITGA2 (138398021): integrin alpha 2 [K06481]
ITGA3 (138391472): integrin alpha 3 [K06482]
ITGA4 (138384583): integrin alpha 4 [K06483]
ITGA5 (138397511): integrin alpha 5 [K06484]
ITGA6 (138385170): integrin alpha 6 [K06485]
ITGAV (138397425): integrin alpha V [K06487]
138380615: integrin beta 3 [K06493]
ITGB3 (138391685): integrin beta 3 [K06493]
ITGB4 (138392229): integrin beta 4 [K06525]
ITGA7 (138396673): integrin alpha 7 [K06583]
ITGA8 (138375372): integrin alpha 8 [K06584]
ITGA9 (138388092): integrin alpha 9 [K06585]
ITGA10 (138390857): integrin alpha 10 [K06586]
ITGA11 (138375030): integrin alpha 11 [K06587]
ITGB5 (138386352): integrin beta 5 [K06588]
ITGB6 (138386061): integrin beta 6 [K06589]
ITGB7 (138397604): integrin beta 7 [K06590]
ITGB8 (138377381): integrin beta 8 [K06591]
GJA1 (138395331): gap junction alpha-1 protein [K07372]
DSG2 (138383474): desmoglein 2 [K07597]
DES (138382350): desmin [K07610]
JUP (138392134): junction plakoglobin [K10056]
DMD (138378577): dystrophin [K10366]
DSP (138399048): desmoplakin [K10381]
SGCD (138393182): delta-sarcoglycan [K12563]
SGCG (138382796): gamma-sarcoglycan [K12564]
EMD (138378123): emerin [K12569]
LMNA (138390782): lamin A/C [K12641]
PKP2 (138397526): plakophilin 2 [K12642]
CAV3 (138387019): caveolin 3 [K12959]
NOS1 (138401873): nitric-oxide synthase, brain [K13240; EC 1.14.13.39]
ACTN3 (138384699): actinin alpha 2/3 [K21073]
ACTN2 (138393489): actinin alpha 2/3 [K21073]
SSPN (138397143): sarcospan [K22194]
SNTA1 (138400677): alpha-syntrophin [K24063]
DTNA (138383470): dystrobrevin alpha [K26998]
SGCE (138377608): epsilon-sarcoglycan [K27061]
SGCZ (138393755): zeta-sarcoglycan [K27062]
